Pathway: Riboflavin metabolism - Erigeron canadensis (horseweed)
KEGG pathway ecad00740
Organism: Erigeron canadensis (horseweed) (Eukaryotes > Plants > Eudicots > Daisy family)
Genes are placed on KEGG's reference pathway by orthology. The organism may not use every step.
Class: Metabolism > Metabolism of cofactors and vitamins

## Riboflavin biosynthesis, plants and bacteria, GTP => riboflavin/FMN/FAD (module M00125, complete in this genome)
Step 1: GTP => 2,5-Diamino-6-(5-phospho-D-ribosylamino)pyrimidin-4(3H)-one. GTP + 4 H2O <=> Formate + 2,5-Diamino-6-(5-phospho-D-ribosylamino)pyrimidin-4(3H)-one + 2 Orthophosphate (R00425, EC 3.5.4.25). Catalysed by GTP cyclohydrolase II: 122598592; 3,4-dihydroxy 2-butanone 4-phosphate synthase / GTP cyclohydrolase II: 122582337, 122595084.
Step 2: 2,5-Diamino-6-(5-phospho-D-ribosylamino)pyrimidin-4(3H)-one => 5-Amino-6-(5'-phosphoribosylamino)uracil. 2,5-Diamino-6-(5-phospho-D-ribosylamino)pyrimidin-4(3H)-one + H2O <=> 5-Amino-6-(5'-phosphoribosylamino)uracil + Ammonia (R03459, EC 3.5.4.26). Catalysed by diaminohydroxyphosphoribosylaminopyrimidine deaminase / 5-amino-6-(5-phosphoribosylamino)uracil reductase: 122592313, 122595160.
Step 3: 5-Amino-6-(5'-phosphoribosylamino)uracil => 5-Amino-6-(5'-phospho-D-ribitylamino)uracil. 5-Amino-6-(5'-phospho-D-ribitylamino)uracil + NADP+ <=> 5-Amino-6-(5'-phosphoribosylamino)uracil + NADPH + H+ (R03458, EC 1.1.1.193). Catalysed by diaminohydroxyphosphoribosylaminopyrimidine deaminase / 5-amino-6-(5-phosphoribosylamino)uracil reductase: 122592313, 122595160.
Step 4: 5-Amino-6-(5'-phospho-D-ribitylamino)uracil => 5-Amino-6-(1-D-ribitylamino)uracil. 5-Amino-6-(5'-phospho-D-ribitylamino)uracil + H2O <=> 5-Amino-6-(1-D-ribitylamino)uracil + Orthophosphate (R07280, EC 3.1.3.104). Catalysed by FMN hydrolase / 5-amino-6-(5-phospho-D-ribitylamino)uracil phosphatase: 122586448; 5-amino-6-(5-phospho-D-ribitylamino)uracil phosphatase: 122580861.
Step 5: New starting compound: D-Ribulose 5-phosphate => L-3,4-Dihydroxybutan-2-one 4-phosphate. D-Ribulose 5-phosphate <=> L-3,4-Dihydroxybutan-2-one 4-phosphate + Formate (R07281, EC 4.1.99.12). Catalysed by 3,4-dihydroxy 2-butanone 4-phosphate synthase / GTP cyclohydrolase II: 122582337, 122595084.
Step 6: 5-Amino-6-(1-D-ribitylamino)uracil + L-3,4-Dihydroxybutan-2-one 4-phosphate => 6,7-Dimethyl-8-(D-ribityl)lumazine. 5-Amino-6-(1-D-ribitylamino)uracil + L-3,4-Dihydroxybutan-2-one 4-phosphate <=> 6,7-Dimethyl-8-(D-ribityl)lumazine + 2 H2O + Orthophosphate (R04457, EC 2.5.1.78). Catalysed by 6,7-dimethyl-8-ribityllumazine synthase: 122610610.
Step 7: 6,7-Dimethyl-8-(D-ribityl)lumazine => Riboflavin. 2 6,7-Dimethyl-8-(D-ribityl)lumazine <=> Riboflavin + 5-Amino-6-(1-D-ribitylamino)uracil (R00066, EC 2.5.1.9). Catalysed by riboflavin synthase: 122578756.
Step 8: Riboflavin => FMN. ATP + Riboflavin <=> ADP + FMN (R00549, EC 2.7.1.26). Catalysed by riboflavin kinase / FMN hydrolase: 122592831, 122601006, 122609833.
Step 9: FMN => FAD. ATP + FMN <=> Diphosphate + FAD (R00161, EC 2.7.7.2). Catalysed by FAD synthetase: 122600023.

## Further reactions
  FMN => Riboflavin. FMN + H2O <=> Riboflavin + Orthophosphate (R00548, EC 3.1.3.102, 3.1.3.2). Catalysed by tartrate-resistant acid phosphatase type 5: 122608429, 122609693; FMN hydrolase / 5-amino-6-(5-phospho-D-ribitylamino)uracil phosphatase: 122586448; riboflavin kinase / FMN hydrolase: 122592831, 122601006, 122609833.
  FAD => FMN. FAD + H2O <=> AMP + FMN (R00160, EC 3.6.1.18, 3.6.1.9). Catalysed by ectonucleotide pyrophosphatase/phosphodiesterase family member 1/3: 122599592, 122602284; ADP-ribose/FAD diphosphatase: 122581838.
  Prenol => Dimethylallyl phosphate. Prenol + ATP <=> Dimethylallyl phosphate + ADP (R12897, EC 2.7.1.-). Catalysed by hydroxyethylthiazole kinase: 122583867.

## Compounds on the reference map, across all species
FAD; GTP; FMN; D-Ribulose 5-phosphate; Dimethylallyl diphosphate; Riboflavin; Ribitol; Reduced riboflavin; 5-Amino-6-(5'-phosphoribosylamino)uracil; 2,5-Diamino-6-(5-phospho-D-ribosylamino)pyrimidin-4(3H)-one; FADH2; Prenol; Lumichrome; Reduced FMN; Dimethylbenzimidazole; 6,7-Dimethyl-8-(D-ribityl)lumazine; 5-Amino-6-(5'-phospho-D-ribitylamino)uracil; 5-Amino-6-(1-D-ribitylamino)uracil; 7-Hydroxy-6-methyl-8-ribityllumazine; L-3,4-Dihydroxybutan-2-one 4-phosphate; 2-Amino-5-formylamino-6-(5-phospho-D-ribosylamino)pyrimidin-4(3H)-one; 2,5-Diamino-6-(5-phospho-D-ribitylamino)pyrimidin-4(3H)-one; Dimethylallyl phosphate; Prenylated FMNH2

## Modules complete in this genome
  Riboflavin biosynthesis, plants and bacteria, GTP => riboflavin/FMN/FAD (M00125)

## Related pathways
  Pentose phosphate pathway; Pentose and glucuronate interconversions; Purine metabolism; Porphyrin metabolism; Terpenoid backbone biosynthesis
